Organism: Acinetobacter equi. Proteins placed by automatic annotation (unreviewed entries).

Sub-pathway: S-adenosyl-L-methionine from L-methionine
Step 1 of 1: methionine adenosyltransferase (EC 2.5.1.6). Genes: metK (AOY20_12085, A0A0N9W0V9)
  L-methionine + ATP + H2O = S-adenosyl-L-methionine + phosphate + diphosphate [RHEA:21080]

Pathway: S-adenosyl-L-methionine biosynthesis (amino-acid biosynthesis) in Acinetobacter equi.
